Pathway: Taurine and hypotaurine metabolism - Streptomyces viridosporus
KEGG pathway svd00430
Organism: Streptomyces viridosporus (Prokaryotes > Bacteria > Actinomycetota > Streptomyces)
The steps and any description are KEGG's general ones. This genome's genes are matched to them by orthology.
Class: Metabolism > Metabolism of other amino acids

[Phosphate acetyltransferase-acetate kinase pathway, acetyl-CoA => acetate (module M00579, complete in this genome)]
1) Acetyl-CoA <=> Acetyl phosphate. Acetyl-CoA + Orthophosphate <=> CoA + Acetyl phosphate (R00230, EC 2.3.1.8). Catalysed by phosphate acetyltransferase: CP969_26265.
2) Acetyl phosphate <=> Acetate. ATP + Acetate <=> ADP + Acetyl phosphate (R00315, EC 2.7.2.1). Catalysed by acetate kinase: CP969_26260.

[Further reactions]
- L-Cysteate => Taurine. L-Cysteate <=> Taurine + CO2 (R01682, EC 4.1.1.15). Catalysed by glutamate decarboxylase: CP969_21715.
- 2-Oxoglutarate + Taurine => L-Glutamate + Sulfoacetaldehyde. Taurine + 2-Oxoglutarate <=> Sulfoacetaldehyde + L-Glutamate (R01684, EC 2.6.1.55). Catalysed by taurine---2-oxoglutarate transaminase: CP969_21080.
- L-Glutamate => 2-Oxoglutarate. L-Glutamate + NAD+ + H2O <=> 2-Oxoglutarate + Ammonia + NADH + H+ (R00243, EC 1.4.1.2). Catalysed by glutamate dehydrogenase: CP969_16135.
- Taurine => 5-L-Glutamyl-taurine. (5-L-Glutamyl)-peptide + Taurine <=> Peptide + 5-L-Glutamyl-taurine (R01687, EC 2.3.2.2). Catalysed by gamma-glutamyltranspeptidase / glutathione hydrolase: ggt (CP969_30635), CP969_30785.
- L-Alanine <=> Pyruvate. L-Alanine + NAD+ + H2O <=> Pyruvate + Ammonia + NADH + H+ (R00396, EC 1.4.1.1). Catalysed by alanine dehydrogenase: ald (CP969_09820).
- 3-Sulfino-L-alanine => Hypotaurine. 3-Sulfino-L-alanine <=> Hypotaurine + CO2 (R02466, EC 4.1.1.15). Catalysed by glutamate decarboxylase: CP969_21715.

[Modules complete in this genome]
- Phosphate acetyltransferase-acetate kinase pathway, acetyl-CoA => acetate (M00579)
